# Porphyrin metabolism - Kribbella flavida
KEGG pathway kfl00860
Organism: Kribbella flavida (Prokaryotes > Bacteria > Actinomycetota > Kribbella)
The steps and any description are KEGG's general ones. This genome's genes are matched to them by orthology.
Class: Metabolism > Metabolism of cofactors and vitamins

Porphyrins are a group of chemical compounds with the backbone ring structure consisting of four linked pyrrole units. Metal complexes of porphyrins, as well as those of corrinoids with the one-carbon shorter ring structure, play important biological roles. They include iron-containing heme, magnesium-containing chlorophyll, nickel-containing coenzyme F430 and cobalt-containing cobamide (such as vitamin B12 coenzyme) as shown in this map.

Heme biosynthesis, plants and bacteria, glutamate => heme (module M00121, complete in this genome):
1. L-Glutamate => L-Glutamyl-tRNA(Glu). tRNA(Glu) + L-Glutamate + ATP <=> L-Glutamyl-tRNA(Glu) + Diphosphate + AMP (R05578, EC 6.1.1.17). Catalysed by glutamyl-tRNA synthetase: Kfla_4862.
2. L-Glutamyl-tRNA(Glu) => (S)-4-Amino-5-oxopentanoate. L-Glutamyl-tRNA(Glu) + NADPH + H+ <=> (S)-4-Amino-5-oxopentanoate + tRNA(Glu) + NADP+ (R04109, EC 1.2.1.70). Catalysed by glutamyl-tRNA reductase: Kfla_6376.
3. (S)-4-Amino-5-oxopentanoate => 5-Aminolevulinate. 5-Aminolevulinate <=> (S)-4-Amino-5-oxopentanoate (R02272, EC 5.4.3.8). Catalysed by glutamate-1-semialdehyde 2,1-aminomutase: Kfla_6330.
4. 5-Aminolevulinate => Porphobilinogen. 2 5-Aminolevulinate <=> Porphobilinogen + 2 H2O (R00036, EC 4.2.1.24). Catalysed by porphobilinogen synthase: Kfla_6373.
5. Porphobilinogen => Hydroxymethylbilane. 4 Porphobilinogen + H2O <=> Hydroxymethylbilane + 4 Ammonia (R00084, EC 2.5.1.61). Catalysed by hydroxymethylbilane synthase: Kfla_6375.
6. Hydroxymethylbilane => Uroporphyrinogen III. Hydroxymethylbilane <=> Uroporphyrinogen III + H2O (R03165, EC 4.2.1.75). Catalysed by uroporphyrinogen-III synthase: Kfla_1414; uroporphyrinogen III methyltransferase / synthase: Kfla_6374.
7. Uroporphyrinogen III => Coproporphyrinogen III. Uroporphyrinogen III <=> Coproporphyrinogen III + 4 CO2 (R03197, EC 4.1.1.37). Catalysed by uroporphyrinogen decarboxylase: Kfla_3729.
8. Coproporphyrinogen III => Protoporphyrinogen IX. Coproporphyrinogen III + Oxygen <=> Protoporphyrinogen IX + 2 CO2 + 2 H2O (R03220, EC 1.3.3.3). Catalysed by coproporphyrinogen III oxidase: Kfla_6318.
9. Protoporphyrinogen IX => Protoporphyrin. Protoporphyrinogen IX + 3 Oxygen <=> Protoporphyrin + 3 Hydrogen peroxide (R03222, EC 1.3.3.4). Catalysed by protoporphyrinogen/coproporphyrinogen III oxidase: Kfla_3728.
10. Protoporphyrin => Heme. Protoporphyrin + Fe2+ <=> Heme + 2 H+ (R00310, EC 4.98.1.1). Catalysed by protoporphyrin/coproporphyrin ferrochelatase: Kfla_3772.

Cobalamin biosynthesis, cobyrinate a,c-diamide => cobalamin (module M00122, complete in this genome):
1. Cob(II)yrinate a,c diamide => Adenosyl cobyrinate a,c diamide. 2 ATP + 2 Cob(II)yrinate a,c diamide + [Reduced NADPH---hemoprotein reductase] <=> 2 Triphosphate + 2 Adenosyl cobyrinate a,c diamide + [Oxidized NADPH---hemoprotein reductase] (R12184, EC 2.5.1.17). Catalysed by cob(I)alamin adenosyltransferase: Kfla_5040; cob(I)alamin adenosyltransferase: Kfla_3126.
2. Adenosyl cobyrinate a,c diamide => Adenosyl cobyrinate hexaamide. Adenosyl cobyrinate a,c diamide + 4 L-Glutamine + 4 ATP + 4 H2O <=> Adenosyl cobyrinate hexaamide + 4 L-Glutamate + 4 Orthophosphate + 4 ADP (R05225, EC 6.3.5.10). Catalysed by adenosylcobyric acid synthase: Kfla_3691.
3. Adenosyl cobyrinate hexaamide => Adenosyl cobinamide. ATP + Adenosyl cobyrinate hexaamide + (R)-1-Aminopropan-2-ol <=> ADP + Orthophosphate + Adenosyl cobinamide (R07302, EC 6.3.1.10). Catalysed by adenosylcobinamide-phosphate synthase: Kfla_3118.
4. Adenosyl cobinamide => Adenosyl cobinamide phosphate. Adenosyl cobinamide + ATP <=> Adenosyl cobinamide phosphate + ADP (R05221, EC 2.7.1.156). Catalysed by adenosylcobinamide kinase / adenosylcobinamide-phosphate guanylyltransferase: Kfla_2707. Alternatively: Adenosyl cobinamide + GTP <=> Adenosyl cobinamide phosphate + GDP (R06558, EC 2.7.1.156). Catalysed by adenosylcobinamide kinase / adenosylcobinamide-phosphate guanylyltransferase: Kfla_2707.
  Alternative to steps 3-4: Adenosyl cobyrinate hexaamide => Adenosyl cobinamide phosphate. Adenosyl cobyrinate hexaamide + D-1-Aminopropan-2-ol O-phosphate + ATP <=> Adenosyl cobinamide phosphate + ADP + Orthophosphate (R06529, EC 6.3.1.10). Catalysed by adenosylcobinamide-phosphate synthase: Kfla_3118.
5. Adenosyl cobinamide phosphate => Adenosine-GDP-cobinamide. Adenosyl cobinamide phosphate + GTP <=> Adenosine-GDP-cobinamide + Diphosphate (R05222, EC 2.7.7.62). Catalysed by adenosylcobinamide kinase / adenosylcobinamide-phosphate guanylyltransferase: Kfla_2707.
6. New starting compound: Dimethylbenzimidazole => N1-(5-Phospho-alpha-D-ribosyl)-5,6-dimethylbenzimidazole. Nicotinate D-ribonucleotide + Dimethylbenzimidazole <=> Nicotinate + N1-(5-Phospho-alpha-D-ribosyl)-5,6-dimethylbenzimidazole + H+ (R04148, EC 2.4.2.21). Catalysed by nicotinate-nucleotide--dimethylbenzimidazole phosphoribosyltransferase: Kfla_3676.
7. N1-(5-Phospho-alpha-D-ribosyl)-5,6-dimethylbenzimidazole => alpha-Ribazole. N1-(5-Phospho-alpha-D-ribosyl)-5,6-dimethylbenzimidazole + H2O <=> alpha-Ribazole + Orthophosphate (R04594, EC 3.1.3.73). Catalysed by ribonuclease H / adenosylcobalamin/alpha-ribazole phosphatase: Kfla_2595.
8. Adenosine-GDP-cobinamide + alpha-Ribazole => Cobamide coenzyme. Cobamide coenzyme + GMP <=> Adenosine-GDP-cobinamide + alpha-Ribazole (R05223, EC 2.7.8.26). Catalysed by adenosylcobinamide-GDP ribazoletransferase: Kfla_2706.

Heme biosynthesis, bacteria, glutamyl-tRNA => coproporphyrin III => heme (module M00926, complete in this genome):
1. L-Glutamyl-tRNA(Glu) => (S)-4-Amino-5-oxopentanoate. Reaction R04109 (Kfla_6376), as in step 2 of module M00121.
2. (S)-4-Amino-5-oxopentanoate => 5-Aminolevulinate. Reaction R02272 (Kfla_6330), as in step 3 of module M00121.
3. 5-Aminolevulinate => Porphobilinogen. Reaction R00036 (Kfla_6373), as in step 4 of module M00121.
4. Porphobilinogen => Hydroxymethylbilane. Reaction R00084 (Kfla_6375), as in step 5 of module M00121.
5. Hydroxymethylbilane => Uroporphyrinogen III. Reaction R03165 (Kfla_1414, Kfla_6374), as in step 6 of module M00121.
6. Uroporphyrinogen III => Coproporphyrinogen III. Reaction R03197 (Kfla_3729), as in step 7 of module M00121.
7. Coproporphyrinogen III => Coproporphyrin III. Coproporphyrinogen III + 3 Oxygen <=> Coproporphyrin III + 3 Hydrogen peroxide (R04178, EC 1.3.3.15). Catalysed by protoporphyrinogen/coproporphyrinogen III oxidase: Kfla_3728.
8. Coproporphyrin III => Fe-coproporphyrin III. Fe-coproporphyrin III + 2 H+ <=> Coproporphyrin III + Fe2+ (R11329, EC 4.99.1.9). Catalysed by protoporphyrin/coproporphyrin ferrochelatase: Kfla_3772.
9. Fe-coproporphyrin III => Heme. Fe-coproporphyrin III + 2 Hydrogen peroxide <=> Heme + 2 CO2 + 4 H2O (R11522, EC 1.3.98.5). Catalysed by hydrogen peroxide-dependent heme synthase: Kfla_3727.

Siroheme biosynthesis, glutamyl-tRNA => siroheme (module M00846, complete in this genome):
1. L-Glutamyl-tRNA(Glu) => (S)-4-Amino-5-oxopentanoate. Reaction R04109 (Kfla_6376), as in step 2 of module M00121.
2. (S)-4-Amino-5-oxopentanoate => 5-Aminolevulinate. Reaction R02272 (Kfla_6330), as in step 3 of module M00121.
3. 5-Aminolevulinate => Porphobilinogen. Reaction R00036 (Kfla_6373), as in step 4 of module M00121.
4. Porphobilinogen => Hydroxymethylbilane. Reaction R00084 (Kfla_6375), as in step 5 of module M00121.
5. Hydroxymethylbilane => Uroporphyrinogen III. Reaction R03165 (Kfla_1414, Kfla_6374), as in step 6 of module M00121.
6. Uroporphyrinogen III => Precorrin 2. 2 S-Adenosyl-L-methionine + Uroporphyrinogen III <=> 2 S-Adenosyl-L-homocysteine + Precorrin 2 (R03194, EC 2.1.1.107). Catalysed by uroporphyrin-III C-methyltransferase / precorrin-2 dehydrogenase / sirohydrochlorin ferrochelatase: Kfla_3675; uroporphyrinogen III methyltransferase / synthase: Kfla_6374.
7. Precorrin 2 => Sirohydrochlorin. Precorrin 2 + NAD+ <=> Sirohydrochlorin + NADH + H+ (R03947, EC 1.3.1.76). Catalysed by uroporphyrin-III C-methyltransferase / precorrin-2 dehydrogenase / sirohydrochlorin ferrochelatase: Kfla_3675.
8. Sirohydrochlorin => Siroheme. Siroheme + 2 H+ <=> Fe2+ + Sirohydrochlorin (R02864, EC 4.99.1.4). Catalysed by uroporphyrin-III C-methyltransferase / precorrin-2 dehydrogenase / sirohydrochlorin ferrochelatase: Kfla_3675.

Cobalamin biosynthesis, aerobic, uroporphyrinogen III => precorrin 2 => cobyrinate a,c-diamide (module M00925, partly present):
1. Uroporphyrinogen III => Precorrin 2. Reaction R03194 (Kfla_3675, Kfla_6374), as in step 6 of module M00846.
2. Precorrin 2 => Precorrin 3A. S-Adenosyl-L-methionine + Precorrin 2 <=> S-Adenosyl-L-homocysteine + Precorrin 3A + H+ (R03948, EC 2.1.1.130). Catalysed by precorrin-2 C20-methyltransferase / precorrin-3B C17-methyltransferase: Kfla_5084.
3. Precorrin 3A => Precorrin 3B. Precorrin 3A + Oxygen + NADH + H+ <=> Precorrin 3B + NAD+ + H2O (R05217, EC 1.14.13.83). Catalysed by precorrin-3B synthase: Kfla_5082.
4. Precorrin 3B => Precorrin 4. S-Adenosyl-L-methionine + Precorrin 3B <=> S-Adenosyl-L-homocysteine + Precorrin 4 (R05180, EC 2.1.1.131). Catalysed by precorrin-2 C20-methyltransferase / precorrin-3B C17-methyltransferase: Kfla_5084.
5. Precorrin 4 => Precorrin 5. S-Adenosyl-L-methionine + Precorrin 4 <=> S-Adenosyl-L-homocysteine + Precorrin 5 (R05181, EC 2.1.1.133). Catalysed by precorrin-4/cobalt-precorrin-4 C11-methyltransferase: Kfla_5149.
6. Precorrin 5 => Precorrin 6X. Precorrin 6X + Acetate + S-Adenosyl-L-homocysteine <=> Precorrin 5 + S-Adenosyl-L-methionine + H2O (R05219, EC 2.1.1.152). Catalysed by precorrin-6A synthase: Kfla_5080.
7. Precorrin 6X => Precorrin 6Y. Precorrin 6Y + NADP+ <=> Precorrin 6X + NADPH + H+ (R05150, EC 1.3.1.54). Catalysed by precorrin-6A/cobalt-precorrin-6A reductase: Kfla_5148.
8. Precorrin 6Y => Precorrin 8X. 2 S-Adenosyl-L-methionine + Precorrin 6Y <=> 2 S-Adenosyl-L-homocysteine + Precorrin 8X + CO2 (R05149, EC 2.1.1.132). Catalysed by precorrin-6B C5,15-methyltransferase / cobalt-precorrin-6B C5,C15-methyltransferase: Kfla_5150.
9. Precorrin 8X <=> Hydrogenobyrinate (R05177, EC 5.4.99.61). Catalysed by precorrin-8X/cobalt-precorrin-8 methylmutase: Kfla_5083.
10. Hydrogenobyrinate => Hydrogenobyrinate a,c diamide. Hydrogenobyrinate + 2 L-Glutamine + 2 ATP + 2 H2O <=> Hydrogenobyrinate a,c diamide + 2 Orthophosphate + 2 L-Glutamate + 2 ADP (R05224, EC 6.3.5.9). Catalysed by cobyrinic acid a,c-diamide synthase: Kfla_3127.
11. Hydrogenobyrinate a,c diamide => Cob(II)yrinate a,c diamide. Hydrogenobyrinate a,c diamide + Cobalt ion + ATP + H2O <=> Cob(II)yrinate a,c diamide + Orthophosphate + ADP + H+ (R05227, EC 6.6.1.2). Catalysed by cobaltochelatase CobN: Kfla_3121.

Further reactions:
  Cobalt-sirohydrochlorin => Cobalt-factor III. Cobalt-sirohydrochlorin + S-Adenosyl-L-methionine <=> Cobalt-factor III + S-Adenosyl-L-homocysteine (R05808, EC 2.1.1.151). Catalysed by precorrin-2 C20-methyltransferase / precorrin-3B C17-methyltransferase: Kfla_5084.
  Cobalt-precorrin 4 => Cobalt-precorrin 5A. Cobalt-precorrin 4 + S-Adenosyl-L-methionine <=> Cobalt-precorrin 5A + S-Adenosyl-L-homocysteine (R05810, EC 2.1.1.271). Catalysed by precorrin-4/cobalt-precorrin-4 C11-methyltransferase: Kfla_5149.
  Cobalt-precorrin 6 => Cobalt-dihydro-precorrin 6. Cobalt-precorrin 6 + NADH + H+ <=> Cobalt-dihydro-precorrin 6 + NAD+ (R05812, EC 1.3.1.106). Catalysed by precorrin-6A/cobalt-precorrin-6A reductase: Kfla_5148.
  Cobalt-dihydro-precorrin 6 => Cobalt-precorrin 7. Cobalt-dihydro-precorrin 6 + S-Adenosyl-L-methionine <=> Cobalt-precorrin 7 + S-Adenosyl-L-homocysteine + CO2 (R07774, EC 2.1.1.196). Catalysed by precorrin-6B C5,15-methyltransferase / cobalt-precorrin-6B C5,C15-methyltransferase: Kfla_5150.
  Cobalt-precorrin 7 => Cobalt-precorrin 8. Cobalt-precorrin 7 + S-Adenosyl-L-methionine <=> Cobalt-precorrin 8 + S-Adenosyl-L-homocysteine (R07775, EC 2.1.1.289). Catalysed by precorrin-6B C5,15-methyltransferase / cobalt-precorrin-6B C5,C15-methyltransferase: Kfla_5150.
  Cobalt-precorrin 8 <=> Cobyrinate (R05814, EC 5.4.99.60). Catalysed by precorrin-8X/cobalt-precorrin-8 methylmutase: Kfla_5083.
  Cobyrinate => Cob(II)yrinate a,c diamide. Cobyrinate + 2 L-Glutamine + 2 ATP + 2 H2O <=> Cob(II)yrinate a,c diamide + 2 L-Glutamate + 2 ADP + 2 Orthophosphate (R05815, EC 6.3.5.11). Catalysed by cobyrinic acid a,c-diamide synthase: Kfla_3127.
  Cob(I)yrinate a,c diamide => Adenosyl cobyrinate a,c diamide. Cob(I)yrinate a,c diamide + ATP <=> Adenosyl cobyrinate a,c diamide + Triphosphate (R05220, EC 2.5.1.17). Catalysed by cob(I)alamin adenosyltransferase: Kfla_5040; cob(I)alamin adenosyltransferase: Kfla_3126.
  Uroporphyrinogen I => Coproporphyrinogen I. Uroporphyrinogen I <=> Coproporphyrinogen I + 4 CO2 (R04972, EC 4.1.1.37). Catalysed by uroporphyrinogen decarboxylase: Kfla_3729.
  Protoporphyrin => Magnesium protoporphyrin. ATP + Protoporphyrin + Magnesium cation + H2O <=> ADP + Orthophosphate + Magnesium protoporphyrin + 2 H+ (R03877, EC 6.6.1.1). Catalysed by magnesium chelatase subunit D: Kfla_3125; magnesium chelatase subunit I: Kfla_2492.
  Fe2+ => Fe3+. Oxygen + 4 Fe2+ + 4 H+ <=> 4 Fe3+ + 2 H2O (R00078, EC 1.16.3.1). Catalysed by bacterioferritin B: Kfla_3386.
  Biliverdin => Bilirubin. Bilirubin + Oxidised coenzyme F420-(gamma-Glu)n <=> Biliverdin + Reduced coenzyme F420-(gamma-Glu)n (R12481, EC 1.3.98.-). Catalysed by F420H(2)-dependent biliverdin reductase: Kfla_3315, Kfla_5151.
  Heme => Heme O. Heme + H2O + trans,trans-Farnesyl diphosphate <=> Heme O + Diphosphate (R07411, EC 2.5.1.141). Catalysed by heme o synthase: Kfla_3273.
  Heme O => Heme A. Heme O + H2O + 2 Acceptor <=> Heme A + 2 Reduced acceptor (R07412, EC 1.17.99.9). Catalysed by heme a synthase: Kfla_3274.
  Cob(I)alamin => Cobamide coenzyme. ATP + Cob(I)alamin <=> Triphosphate + Cobamide coenzyme (R01492, EC 2.5.1.17). Catalysed by cob(I)alamin adenosyltransferase: Kfla_5040; cob(I)alamin adenosyltransferase: Kfla_3126.
  Cobinamide => Adenosyl cobinamide. ATP + Cobinamide <=> Triphosphate + Adenosyl cobinamide (R07268, EC 2.5.1.17). Catalysed by cob(I)alamin adenosyltransferase: Kfla_5040; cob(I)alamin adenosyltransferase: Kfla_3126.

Modules complete in this genome:
  Heme biosynthesis, plants and bacteria, glutamate => heme (M00121)
  Cobalamin biosynthesis, cobyrinate a,c-diamide => cobalamin (M00122)
  Siroheme biosynthesis, glutamyl-tRNA => siroheme (M00846)
  Heme biosynthesis, bacteria, glutamyl-tRNA => coproporphyrin III => heme (M00926)
